Gut microbiome atlas model msp_1146, a genome-scale metabolic model of unclassified Clostridiales 1 (metagenomic species pangenome msp_1146): subsystems with one or two reactions
The model file names no subsystems; reactions are grouped by the subsystem or pathway that their identifiers have in BiGG, VMH, KEGG or MetaCyc, so a group may be only a fragment of its pathway.

(aminomethyl)phosphonate degradation
1. Pyrophosphate phosphohydrolase, EC 3.6.1.1
   H2O + PPi -> 2 Phosphate + 2 H+  (cytosol)

pyruvate fermentation to acetate and lactate I
1. pyruvate:NAD+ 2-oxidoreductase (CoA-acetylating), EC 1.2.4.1, 1.8.1.4, 2.3.1.12, 1.2.1.51
   NAD + CoA + Pyruvate -> NADH + CO2 + Acetyl-CoA  (cytosol)

superoxide radicals degradation
1. Superoxide:superoxide oxidoreductase, EC 1.15.1.1
   2 O2- -> O2 + H2O2  (cytosol)

D-Alanine metabolism
1. L-Alanine racemase, EC 5.1.1.1
   L-Alanine <-> D-Alanine  (cytosol)
2. D-AlanineD-Alanine ligase (ADP-forming), EC 6.3.2.4
   ATP + 2 D-Alanine -> ADP + Phosphate + H+ + Ala-Ala  (cytosol)

Synthesis and degradation of ketone bodies
1. (S)-3-Hydroxy-3-methylglutaryl-CoA acetoacetate-lyase, EC 4.1.3.4
   HMG-CoA <-> Acetyl-CoA + Acetoacetate  (cytosol)
2. Succinyl-CoA:3-oxo-acid CoA-transferase, EC 2.8.3.5
   Succinyl-CoA + Acetoacetate <-> Succinate + Acetoacetyl-CoA  (cytosol)

superpathway of chorismate metabolism
1. GTP 7,8-8,9-dihydrolase, EC 3.5.4.16
   H2O + GTP -> Formate + H+ + 7,8-Dihydroneopterin 3'-triphosphate  (cytosol)

Lysine degradation
1. L-Lysine carboxy-lyase, EC 4.1.1.18
   L-Lysine + H+ -> CO2 + Cadaverine  (cytosol)
2. 5,10-Methylenetetrahydrofolate:glycine hydroxymethyltransferase, EC 2.1.2.1, 4.1.2.-
   Glycine + 4-Trimethylammoniobutanal <-> 3-Hydroxy-N6,N6,N6-trimethyl-L-lysine  (cytosol)

S-methyl-5-thio-alpha-D-ribose 1-phosphate degradation II
1. O-Acetyl-L-homoserine acetate-lyase (adding methanethiol), EC 2.5.1.49, 4.2.99.10
   MTTL + O-Acetyl-L-homoserine -> Acetate + L-Methionine + H+  (cytosol)

Dioxin degradation
1. salicylate,NADH:oxygen oxidoreductase (1-hydroxylating,, EC 1.14.13.1
   NADH + O2 + 2 H+ + SALC -> H2O + NAD + CO2 + Catechol  (cytosol)

sorbitol biosynthesis II
1. D-Glucose:D-fructose oxidoreductase, EC 1.1.99.28
   D-Glucose + D-Fructose -> Gluconolactone + Sorbitol  (cytosol)

beta-alanine biosynthesis II
1. Propanoate:CoA ligase (AMP-forming), EC 6.2.1.17, 6.2.1.1
   ATP + CoA + H+ + Propionate -> PPi + AMP + Propionyl-CoA  (cytosol)

Carbon fixation in photosynthetic organisms
1. D-Fructose 6-phosphate:D-glyceraldehyde-3-phosphate glycolaldehyde, EC 2.2.1.1
   D-fructose-6-phosphate + Glyceraldehyde3-phosphate <-> D-Xylulose5-phosphate + D-Erythrose4-phosphate  (cytosol)
2. Sedoheptulose 1,7-bisphosphate D-glyceraldehyde-3-phosphate-lyase, EC 4.1.2.13
   Sedoheptulose 1,7-bisphosphate <-> Glycerone-phosphate + D-Erythrose4-phosphate  (cytosol)

Biotin metabolism
1. Biotin:CoA ligase (AMP-forming), EC 6.2.1.11, 6.3.4.9, 6.3.4.10, 6.3.4.11, 6.3.4.15
   PPi + Biotinyl-5-AMP -> ATP + H+ + BIOT  (cytosol)
2. Biotinyl-5'-AMP:apo-[carboxylase] ligase (AMP-forming), EC 6.3.4.9, 6.3.4.10, 6.3.4.11, 6.3.4.15
   Biotinyl-5-AMP + Apo-[carboxylase] -> AMP + Holo-[carboxylase]  (cytosol)

Toluene degradation
1. 4-hydroxybenzaldehyde:NAD+ oxidoreductase, EC 1.2.1.28, 1.2.1.64, 1.2.1.67
   H2O + NAD + p-Hydroxybenzaldehyde -> NADH + 2 H+ + 4-Hydroxybenzoate  (cytosol)

superpathway of (Kdo)2-lipid A biosynthesis
1. D-Arabinose-5-phosphate ketol-isomerase, EC 5.3.1.13
   D-Arabinose5-phosphate <-> D-Ribulose5-phosphate  (cytosol)

succinoglycan biosynthesis
1. UDP galactose:undecaprenyl-phosphate galactose phosphotransferase, EC 2.7.8.6
   UDP-galactose + Undecaprenylphosphate <-> UMP + alpha-D-Galactosyl-diphosphoundecaprenol  (cytosol)

sedoheptulose bisphosphate bypass
1. ATP:Sedoheptulose 7-phosphate 1-phosphotransferase, EC 2.7.1.11
   ATP + Sedoheptulose7-phosphate -> ADP + Sedoheptulose 1,7-bisphosphate  (cytosol)

L-lysine biosynthesis I
1. L-Aspartate-4-semialdehyde hydro-lyase (adding pyruvate and, EC 4.2.1.52
   Pyruvate + L-Aspartate4-semialdehyde -> 2 H2O + H+ + Dihydrodipicolinate  (cytosol)

Cyanoamino acid metabolism
1. amygdalin beta-glucosidase, EC 3.2.1.117
   H2O + (R)-Amygdalin -> D-Glucose + (R)-Prunasin  (cytosol)
2. (R)-Prunasin beta-D-glucohydrolase, EC 3.2.1.118
   H2O + (R)-Prunasin -> D-Glucose + Mandelonitrile  (cytosol)

Tyrosine metabolism
1. 4-Hydroxyphenylacetate:CoA ligase (AMP-forming), EC 6.2.1.30, 6.2.1.-
   ATP + CoA + H+ + 4-Hydroxyphenylacetate -> PPi + AMP + 4-Hydroxyphenylacetyl-CoA  (cytosol)
2. 3,4-Dihydroxyphenylethyleneglycol:NAD+ oxidoreductase, EC 1.1.1.1
   NADH + H+ + 3,4-Dihydroxymandelaldehyde -> NAD + 3,4-Dihydroxyphenylethyleneglycol  (cytosol)

Aminobenzoate degradation
1. 4-Nitrophenyl phosphate phosphohydrolase, EC 3.1.3.1, 3.1.3.2, 3.1.3.41
   H2O + 4-Nitrophenyl phosphate -> Phosphate + H+ + PNP  (cytosol)

Lipopolysaccharide biosynthesis
1. 3-Deoxy-D-manno-octulosonate-8-phosphate 8-phosphohydrolase, EC 3.1.3.45
   H2O + 3-Deoxy-D-manno-octulosonate8-phosphate -> Phosphate + H+ + KDO  (cytosol)

superpathway of seleno-compound metabolism
1. O3-Acetyl-L-serine acetate-lyase (adding hydrogen sulfide), EC 2.5.1.47
   O-Acetyl-L-serine + Selenide <-> Acetate + H+ + Selenocysteine  (cytosol)

D-Arginine and D-ornithine metabolism
1. D-threo-2,4-diaminopentanoate:NADP+ oxidoreductase(phosphorylating), EC 1.2.1.12, 1.4.1.12
   H2O + NADP + 2,4-Diaminopentanoate <-> NADPH + NH3 + H+ + 2-Amino-4-oxopentanoate  (cytosol)

lactose degradation II
1. 3-Ketolactose galactohydrolase, EC 3.2.1.23
   H2O + 3-Ketolactose -> beta-D-Glucose + 3-Keto-beta-D-galactose  (cytosol)

Phenylpropanoid biosynthesis
1. beta-D-Glucosyl-2-coumarinate glucohydrolase, EC 3.2.1.21
   H2O + beta-D-Glucosyl-2-coumarinate -> D-Glucose + 2-Coumarinate  (cytosol)

poly(ribitol phosphate) wall teichoic acid biosynthesis I (B. subtilis)
1. UDP-N-acetyl-D-mannosamine:N-acetyl-beta-D-, EC 2.4.1.187
   UDP-N-acetyl-D-mannosamine + Undecaprenyl diphospho N-acetyl-glucosamine <-> UDP + N-Acetyl-beta-D-mannosaminyl-1,4-N-acetyl-D- glucosaminyldiphosphoundecaprenol  (cytosol)

Polycyclic aromatic hydrocarbon degradation
1. rxn03906, EC 1.14.13.1
   NADH + O2 + 2 H+ + 1-Hydroxy-2-naphthoate -> H2O + NAD + CO2 + 1,2-Naphthalenediol  (cytosol)

Biosynthesis of ansamycins
1. sedoheptulose-7-phosphate:D-glyceraldehyde-3-phosphate, EC 2.2.1.1
   ribose-5-phosphate + Aminofructose 6-phosphate -> Sedoheptulose7-phosphate + Iminoerythrose 4-phosphate  (cytosol)

long-chain fatty acid activation
1. fatty-acid--CoA ligase (tetradecanoate), EC 6.2.1.3
   ATP + CoA + H+ + Myristic acid -> PPi + AMP + Myristoyl-CoA  (cytosol)

Fatty Acid Degradation
1. primary_alcohol:NAD+ oxidoreductase, EC 1.1.1.1, 1.1.1.71
   NADH + H+ + RCHO -> NAD + 1-Alcohol  (cytosol)
2. Rubredoxin:NAD+ oxidoreductase, EC 1.18.1.1, 1.18.1.4
   NAD + Reduced rubredoxin <-> NADH + H+ + Oxidized rubredoxin  (cytosol)

N-Glycan biosynthesis
1. GDPmannose:dolichyl-phosphate O-beta-D-mannosyltransferase, EC 2.4.1.83
   GDP-mannose + Dolichyl phosphate <-> GDP + Dolichyl phosphate D-mannose  (cytosol)

S-adenosyl-L-methionine cycle I
1. S-(5-deoxy-D-ribos-5-yl)-L-homocysteine homocysteine-lyase, EC 4.4.1.21
   S-Ribosylhomocysteine -> Homocysteine + 4-5-dihydroxy-2-3-pentanedione  (cytosol)

Ether lipid metabolism
1. rxn06663, EC 1.1.1.101
   NADPH + H+ + O-Alkylglycerone phosphate -> NADP + 1-Alkyl-sn-glycero-3-phosphate  (cytosol)
2. Acetyl-CoA:1-alkyl-sn-glycero-3-phosphate 2-O-acetyltransferase, EC 2.3.1.51
   Acyl-CoA + 1-Alkyl-sn-glycero-3-phosphate -> CoA + 2-Acyl-1-alkyl-sn-glycero-3-phosphate  (cytosol)

Glycosphingolipid biosynthesis - ganglio series
1. N-Acetyl-D-galactosaminyl-(N-acetylneuraminyl)-D-galactosyl-D-, EC 3.2.1.52
   H2O + GM2 -> N-Acetyl-D-chondrosamine + GM3  (cytosol)

UREA CYCLE
1. rxn07456, EC 6.3.5.5
   2 ATP + NH3 + H2CO3 -> 2 ADP + Phosphate + H+ + Carbamoylphosphate  (cytosol)

Ascorbate and aldarate metabolism
1. rxn07489, EC 3.1.3.-
   H2O + L-Galactose 1-phosphate -> Phosphate + H+ + L-Galactose  (cytosol)

Biosynthesis of unsaturated fatty acids
1. rxn07573, EC 1.1.1.-
   NADPH + H+ + 3-Oxostearoyl-CoA -> NADP + 3-Hydroxystearoyl-CoA  (cytosol)

Lipoic acid metabolism
1. ATP:lipoate adenylyltransferase, EC 2.7.7.63
   ATP + H+ + Lipoate <-> PPi + Lipoyl-AMP  (cytosol)
2. rxn07585, EC 2.7.7.63
   Lipoyl-AMP + Apoprotein -> AMP + H+ + Protein N6-(lipoyl)lysine  (cytosol)

superpathway of cytosolic glycolysis (plants), pyruvate dehydrogenase and TCA cycle
1. 2-Oxogluterate dehydrogenase, EC 1.2.4.2, 1.8.1.4, 2.3.1.61
   NAD + CoA + 2-Oxoglutarate -> NADH + CO2 + Succinyl-CoA  (cytosol)

superpathway of phospholipid biosynthesis I (bacteria)
1. stearoyl-glycerol-3-phosphate O-acyltransferase, EC 2.3.1.15
   Glycerol-3-phosphate + strcoa -> CoA + 1-octadecanoyl-sn-glycerol 3-phosphate  (cytosol)

Flavone and flavonol biosynthesis
1. beta-D-glucuronoside glucuronosohydrolase, EC 3.2.1.31
   H2O + Luteolin 7-O-[beta-D-glucuronosyl-(1->2)-beta-D-glucuronide]-4'-O-beta-D- glucuronide -> Glucuronate + Luteolin 7-O-beta-D-diglucuronide  (cytosol)

Phosphonate and phosphinate metabolism
1. acetyl-CoA:demethylphosphinothricin N-acetyltransferase, EC 2.3.1.-, 2.3.1.183
   Acetyl-CoA + Demethylphosphinothricin <-> CoA + N-Adpt  (cytosol)

sulfide oxidation III (persulfide dioxygenase)
1. S-sulfanylglutathione:oxygen oxidoreductase, EC 1.13.11.18
   H2O + O2 + S-Sulfanylglutathione -> GSH + Sulfite  (cytosol)

Chloroalkane and chloroalkene degradation
1. trans-3-Chloro-2-propene-1-ol:NAD+ oxidoreductase, EC 1.1.1.1
   NAD + trans-3-Chloro-2-propene-1-ol <-> NADH + H+ + 3-Chloroallyl aldehyde  (cytosol)
2. cis-3-Chloro-2-propene-1-ol:NAD+ oxidoreductase, EC 1.1.1.1
   NAD + cis-3-Chloro-2-propene-1-ol <-> NADH + H+ + cis-3-Chloroallyl aldehyde  (cytosol)

ketogluconate metabolism
1. 2-dehydro-L-idonate:NADP+ 5-oxidoreductase, EC 1.1.1.274
   NADP + L-Sorbosonate <-> NADPH + H+ + 2,5-diketo-D-gluconate  (cytosol)

ATP biosynthesis
1. ATP synthase (four protons for one ATP) (periplasm), EC 3.6.3.14, 7.1.2.2
   ADP [cytosol] + Phosphate [cytosol] + 4 H+ [extracellularC] -> H2O [cytosol] + ATP [cytosol] + 3 H+ [cytosol]

L-leucine degradation I
1. 4-Methyl-2-oxopentanoate:NAD+ oxidoreductase, EC 1.2.1.25
   ADP + Phosphate + Isovaleryl-CoA -> ATP + CoA + Isovaleric acid  (cytosol)